Toluene degradation - Streptomyces subrutilus
KEGG pathway ssub00623
Organism: Streptomyces subrutilus (Prokaryotes > Bacteria > Actinomycetota > Streptomyces)
Derived from the reference map by orthology, which does not show that the pathway is active here.
Class: Metabolism > Xenobiotics biodegradation and metabolism

## Toluene degradation, toluene => benzoate (module M00538, partly present)
1) Toluene => Benzyl alcohol. Reaction R02550. No gene is listed for this step.
2) Benzyl alcohol => Benzaldehyde. Benzyl alcohol + NAD+ <=> Benzaldehyde + NADH + H+ (R01763, EC 1.1.1.90). Catalysed by aryl-alcohol dehydrogenase: CP968_03310.
3) Benzaldehyde => Benzoate. Benzaldehyde + NAD+ + H2O <=> Benzoate + NADH + H+ (R01419, EC 1.2.1.28). Catalysed by benzaldehyde dehydrogenase (NAD): CP968_05330.

## Further reactions
  3-Hydroxybenzaldehyde => 3-Hydroxybenzoate. 3-Hydroxybenzaldehyde + NAD+ + H2O <=> 3-Hydroxybenzoate + NADH + H+ (R07667, EC 1.2.1.28). Catalysed by benzaldehyde dehydrogenase (NAD): CP968_05330.
  4-Hydroxybenzaldehyde => 4-Hydroxybenzoate. 4-Hydroxybenzaldehyde + NAD+ + H2O <=> 4-Hydroxybenzoate + NADH + H+ (R01293, EC 1.2.1.28). Catalysed by benzaldehyde dehydrogenase (NAD): CP968_05330.
  3-Chloro-2-methyldienelactone => 3-Chloro-2-methylmaleylacetate. 3-Chloro-2-methyldienelactone + H2O <=> 3-Chloro-2-methylmaleylacetate (R09220, EC 3.1.1.45). Catalysed by carboxymethylenebutenolidase: CP968_33005.
  2-Chloro-5-methyl-cis-dienelactone => 2-Chloro-5-methylmaleylacetate. 2-Chloro-5-methyl-cis-dienelactone + H2O <=> 2-Chloro-5-methylmaleylacetate (R09222, EC 3.1.1.45). Catalysed by carboxymethylenebutenolidase: CP968_33005.
